Guanine degradation in Monilinia vaccinii-corymbosi

Class: Purine metabolism. Proteins placed by automatic annotation (unreviewed entries).

Sub-pathway: xanthine from guanine
Step 1 of 1: guanine deaminase (EC 3.5.4.3). Genes: DSL72_005216 (A0A8A3PES1)
  guanine + H2O + H(+) = xanthine + NH4(+) [RHEA:14665]
